Highly calcium permeable nicotinic acetylcholine receptors

Organism: Xenopus tropicalis
Source: Reactome R-XTR-629597; GO: chemical synaptic transmission (GO:0007268)

Inferred computationally, by protein orthology, from the curated human pathway; names of forms and residue numbers follow that pathway's proteins.

Part of: Presynaptic nicotinic acetylcholine receptors

PMID: 14670366

Steps in order:

Step 1. Binding of acetylcholine to highly calcium permeable acetylcholine receptors
Reaction: Highly calcium permeable nicotinic acetylcholine receptors [plasma membrane] + AcCho [extracellular region] -> 0-acteylcholine bound to calcium permeable nictonic acteylcholine receptor complex [plasma membrane]
Where:
  Highly calcium permeable nicotinic acetylcholine receptors = any of Acetylcholine Receptors alpha4(3)-beta2(2), Acetylcholine Receptor (homomeric), Acetylcholine receptor alpha3-beta2-aplha5, Acetylcholine receptor alpha3-beta4-apha5, Acetylcholine receptor alpha6 beta3 beta4, acetylcholine receptor alpha6 aplha4 beta3
  Acetylcholine Receptors alpha4(3)-beta2(2) = complex of 3 CHRNA4, 2 CHRNB2
  Acetylcholine Receptor (homomeric) = complex of 5 CHRNA1
  Acetylcholine receptor alpha3-beta2-aplha5 = complex of CHRNA5, CHRNB2, CHRNA3
  Acetylcholine receptor alpha3-beta4-apha5 = complex of CHRNA5, CHRNB4, CHRNA3
  Acetylcholine receptor alpha6 beta3 beta4 = complex of CHRNB3, CHRNA6, CHRNB4
  acetylcholine receptor alpha6 aplha4 beta3 = complex of CHRNB3, CHRNA4, CHRNA6
  AcCho = acetylcholine
  0-acteylcholine bound to calcium permeable nictonic acteylcholine receptor complex = complex of Highly calcium permeable nicotinic acetylcholine receptors, AcCho
PMID: 19059502
Next: step 2

Step 2. Activation of highly calcium permeable nicotinic acetylcholine receptors
Reaction: Ca2+ [extracellular region] -> Ca2+ [cytosol]
Enzyme or catalyst: 0-acteylcholine bound to calcium permeable nictonic acteylcholine receptor complex [plasma membrane], ligand-gated monoatomic ion channel activity
PMID: 10945867, 12810063

Genes (8): A0A6I8PUN8, chrna1, chrna4, chrna5, chrna6, chrnb2, chrnb3, chrnb4